Organism: Streptomyces alkaliterrae. Proteins placed by automatic annotation (unreviewed entries).

Sub-pathway: 7,8-diaminononanoate from 8-amino-7-oxononanoate (SAM route)
Step 1 of 1: adenosylmethionine--8-amino-7-oxononanoate transaminase (EC 2.6.1.62). Genes: bioA (FNX44_004095, A0A5P0YNR1)
  (8S)-8-amino-7-oxononanoate + S-adenosyl-L-methionine = S-adenosyl-4-methylsulfanyl-2-oxobutanoate + (7R,8S)-7,8-diammoniononanoate [RHEA:16861]

Sub-pathway: biotin from 7,8-diaminononanoate
Step 1 of 2: dethiobiotin synthase (EC 6.3.3.3). Genes: bioD (FNX44_004100, A0A5P0YL26)
  (7R,8S)-7,8-diammoniononanoate + CO2 + ATP = (4R,5S)-dethiobiotin + ADP + phosphate + 3 H(+) [RHEA:15805]
Step 2 of 2: biotin synthase (EC 2.8.1.6). Genes: bioB (FNX44_004090, A0A5P0YLE4)
  (4R,5S)-dethiobiotin + (sulfur carrier)-SH + 2 reduced [2Fe-2S]-[ferredoxin] + 2 S-adenosyl-L-methionine = (sulfur carrier)-H + biotin + 2 5'-deoxyadenosine + 2 L-methionine + 2 oxidized [2Fe-2S]-[ferredoxin] [RHEA:22060]

Pathway: biotin biosynthesis (cofactor biosynthesis) in Streptomyces alkaliterrae.
